Glycerophospholipid metabolism in Actinotignum urinale DSM 15805
Subsystem of EMBL GEMs Actinotignum urinale DSM 15805, a genome-scale metabolic model of Actinotignum urinale DSM 15805. It holds 37 reactions and 4 genes.
The model file names no subsystems; reactions are grouped by the subsystem or pathway that their identifiers have in BiGG, VMH, KEGG or MetaCyc, so a group may be only a fragment of its pathway.

1. 2-acyl-glycerophospho-ethanolamine acyltransferase (n-C12:0) (2AGPEAT120)
   2-Acyl-sn-glycero-3-phosphoethanolamine (n-C12:0) + ATP + Dodecanoate (n-C12:0) -> AMP + Phosphatidylethanolamine (didodecanoyl, n-C12:0) + Diphosphate  (cytosol)
   Genes: WP_022865899.1

2. 2-acyl-glycerophospho-ethanolamine acyltransferase (n-C14:0) (2AGPEAT140)
   2-Acyl-sn-glycero-3-phosphoethanolamine (n-C14:0) + ATP + Tetradecanoate (n-C14:0) -> AMP + Phosphatidylethanolamine (ditetradecanoyl, n-C14:0) + Diphosphate  (cytosol)
   Genes: WP_022865899.1

3. 2-acyl-glycerophospho-ethanolamine acyltransferase (n-C14:1) (2AGPEAT141)
   2-Acyl-sn-glycero-3-phosphoethanolamine (n-C14:1) + ATP + Tetradecenoate (n-C14:1) -> AMP + Phosphatidylethanolamine (ditetradec-7-enoyl, n-C14:1) + Diphosphate  (cytosol)
   Genes: WP_022865899.1

4. 2-acyl-glycerophospho-ethanolamine acyltransferase (n-C16:0) (2AGPEAT160), EC 2.3.1.40
   2-Acyl-sn-glycero-3-phosphoethanolamine (n-C16:0) + ATP + Hexadecanoate (n-C16:0) -> AMP + Phosphatidylethanolamine (dihexadecanoyl, n-C16:0) + Diphosphate  (cytosol)
   Genes: WP_022865899.1

5. 2-acyl-glycerophospho-ethanolamine acyltransferase (n-C16:1) (2AGPEAT161)
   2-Acyl-sn-glycero-3-phosphoethanolamine (n-C16:1) + ATP + Hexadecenoate (n-C16:1) -> AMP + Phosphatidylethanolamine (dihexadec-9enoyl, n-C16:1) + Diphosphate  (cytosol)
   Genes: WP_022865899.1

6. 2-acyl-glycerophospho-ethanolamine acyltransferase (n-C18:1) (2AGPEAT181)
   2-Acyl-sn-glycero-3-phosphoethanolamine (n-C18:1) + ATP + Octadecenoate (n-C18:1) -> AMP + Phosphatidylethanolamine (dioctadec-11-enoyl, n-C18:1) + Diphosphate  (cytosol)
   Genes: WP_022865899.1

7. 2-acyl-glycerophospho-glycerol acyltransferase (n-C12:0) (2AGPGAT120)
   2-Acyl-sn-glycero-3-phosphoglycerol (n-C12:0) + ATP + Dodecanoate (n-C12:0) -> AMP + Phosphatidylglycerol (didodecanoyl, n-C12:0) + Diphosphate  (cytosol)
   Genes: WP_022865899.1

8. 2-acyl-glycerophospho-glycerol acyltransferase (n-C14:0) (2AGPGAT140)
   2-Acyl-sn-glycero-3-phosphoglycerol (n-C14:0) + ATP + Tetradecanoate (n-C14:0) -> AMP + Phosphatidylglycerol (ditetradecanoyl, n-C14:0) + Diphosphate  (cytosol)
   Genes: WP_022865899.1

9. 2-acyl-glycerophospho-glycerol acyltransferase (n-C14:1) (2AGPGAT141)
   2-Acyl-sn-glycero-3-phosphoglycerol (n-C14:1) + ATP + Tetradecenoate (n-C14:1) -> AMP + Phosphatidylglycerol (ditetradec-7-enoyl, n-C14:1) + Diphosphate  (cytosol)
   Genes: WP_022865899.1

10. 2-acyl-glycerophospho-glycerol acyltransferase (n-C16:0) (2AGPGAT160)
   2-Acyl-sn-glycero-3-phosphoglycerol (n-C16:0) + ATP + Hexadecanoate (n-C16:0) -> AMP + Phosphatidylglycerol (dihexadecanoyl, n-C16:0) + Diphosphate  (cytosol)
   Genes: WP_022865899.1

11. Aldose reductase (acetol) (ALR4x)
   Acetol + H+ + NADH -> (R)-Propane-1,2-diol + NAD+  (cytosol)

12. Diacylglycerol kinase (n-C16:0) (DAGK160), EC 2.7.1.107
   1,2-Diacyl-sn-glycerol (dihexadecanoyl, n-C16:0) + ATP -> ADP + H+ + 1,2-dihexadecanoyl-sn-glycerol 3-phosphate  (cytosol)

13. CDP-diacylglycerol synthetase (n-C16:0) (DASYN160), EC 2.7.7.41
   CTP + H+ + 1,2-dihexadecanoyl-sn-glycerol 3-phosphate -> CDP-1,2-dihexadecanoylglycerol + Diphosphate  (cytosol)
   Genes: WP_022865716.1

14. Phosphatidylglycerol synthase (n-C16:0) (PGSA160), EC 2.7.8.5
   CDP-1,2-dihexadecanoylglycerol + Glycerol 3-phosphate -> CMP + H+ + Phosphatidylglycerophosphate (dihexadecanoyl, n-C16:0)  (cytosol)
   Genes: WP_022865694.1

15. Lysophospholipase L2 (2-acylglycerophosphotidate, n-C18:0) (LPLIPAL2A180), EC 3.1.1.5
   2-octadecanoyl-sn-glycerol 3-phosphate + H2O -> Glycerol 3-phosphate + 2 H+ + Octadecanoate (n-C18:0)  (cytosol)

16. Glycerol-3-phosphate acyltransferase (C18:0) (G3PAT180), EC 2.3.1.15
   Glycerol 3-phosphate + Octadecanoyl-ACP (n-C18:0ACP) -> 1-octadecanoyl-sn-glycerol 3-phosphate + Acyl carrier protein  (cytosol)

17. 1-octadecanoyl-sn-glycerol 3-phosphate O-acyltransferase (n-C18:0) (AGPAT180), EC 2.3.1.51
   1-octadecanoyl-sn-glycerol 3-phosphate + Octadecanoyl-ACP (n-C18:0ACP) -> Acyl carrier protein + 1,2-dioctadecanoyl-sn-glycerol 3-phosphate  (cytosol)

18. 2-acyl-glycerophospho-ethanolamine acyltransferase (n-C18:0) (2AGPEAT180), EC 2.3.1.40
   2-Acyl-sn-glycero-3-phosphoethanolamine (n-C18:0) + ATP + Octadecanoate (n-C18:0) -> AMP + Phosphatidylethanolamine (dioctadecanoyl, n-C18:0) + Diphosphate  (cytosol)
   Genes: WP_022865899.1

19. 2-acyl-glycerophospho-glycerol acyltransferase (n-C18:0) (2AGPGAT180)
   2-Acyl-sn-glycero-3-phosphoglycerol (n-C18:0) + ATP + Octadecanoate (n-C18:0) -> AMP + Phosphatidylglycerol (dioctadecanoyl, n-C18:0) + Diphosphate  (cytosol)
   Genes: WP_022865899.1

20. Phosphatidylglycerol phosphate phosphatase (periplasm, n-C16:0) (PGPP160pp), EC 3.1.3.27
   H2O + Phosphatidylglycerophosphate (dihexadecanoyl, n-C16:0) -> Phosphatidylglycerol (dihexadecanoyl, n-C16:0) + Phosphate  (periplasm)

21. Cardiolipin synthase (periplasmic, n-C16:0) (CLPNS160pp)
   2 Phosphatidylglycerol (dihexadecanoyl, n-C16:0) <-> Cardiolipin (tetrahexadecanoyl, n-C16:0) + Glycerol  (periplasm)
   Genes: WP_022867027.1

22. Cardiolipin hydrolase (periplasm, n-C16:0) (CLPNH160pp)
   Cardiolipin (tetrahexadecanoyl, n-C16:0) + H2O -> H+ + 1,2-dihexadecanoyl-sn-glycerol 3-phosphate + Phosphatidylglycerol (dihexadecanoyl, n-C16:0)  (periplasm)

23. Phosphatidate phosphatase (periplasmic, n-C16:0) (PAPA160pp), EC 3.1.3.4
   H2O + 1,2-dihexadecanoyl-sn-glycerol 3-phosphate -> 1,2-Diacyl-sn-glycerol (dihexadecanoyl, n-C16:0) + Phosphate  (periplasm)

24. Phospholipase A1 (phosphatidylglycerol, n-C16:0) (periplasm) (PLIPA1G160pp)
   H2O + Phosphatidylglycerol (dihexadecanoyl, n-C16:0) -> 2-Acyl-sn-glycero-3-phosphoglycerol (n-C16:0) + H+ + Hexadecanoate (n-C16:0)  (periplasm)

25. Phospholipase A1 (phosphatidate, n-C18:0) (periplasm) (PLIPA1A180pp), EC 3.1.1.32
   H2O + 1,2-dioctadecanoyl-sn-glycerol 3-phosphate -> 2-octadecanoyl-sn-glycerol 3-phosphate + Octadecanoate (n-C18:0)  (periplasm)

26. Phospholipase A1 (phosphatidylethanolamine, n-C12:0) (periplasm) (PLIPA1E120pp)
   H2O + Phosphatidylethanolamine (didodecanoyl, n-C12:0) -> 2-Acyl-sn-glycero-3-phosphoethanolamine (n-C12:0) + Dodecanoate (n-C12:0) + H+  (periplasm)

27. Phospholipase A1 (phosphatidylethanolamine, n-C14:0) (periplasm) (PLIPA1E140pp)
   H2O + Phosphatidylethanolamine (ditetradecanoyl, n-C14:0) -> 2-Acyl-sn-glycero-3-phosphoethanolamine (n-C14:0) + H+ + Tetradecanoate (n-C14:0)  (periplasm)

28. Phospholipase A1 (phosphatidylethanolamine, n-C14:1) (periplasm) (PLIPA1E141pp)
   H2O + Phosphatidylethanolamine (ditetradec-7-enoyl, n-C14:1) -> 2-Acyl-sn-glycero-3-phosphoethanolamine (n-C14:1) + H+ + Tetradecenoate (n-C14:1)  (periplasm)

29. Phospholipase A1 (phosphatidylethanolamine, n-C16:0) (periplasm) (PLIPA1E160pp), EC 3.1.1.32
   H2O + Phosphatidylethanolamine (dihexadecanoyl, n-C16:0) -> 2-Acyl-sn-glycero-3-phosphoethanolamine (n-C16:0) + H+ + Hexadecanoate (n-C16:0)  (periplasm)

30. Phospholipase A1 (phosphatidylethanolamine, n-C16:1) (periplasm) (PLIPA1E161pp)
   H2O + Phosphatidylethanolamine (dihexadec-9enoyl, n-C16:1) -> 2-Acyl-sn-glycero-3-phosphoethanolamine (n-C16:1) + H+ + Hexadecenoate (n-C16:1)  (periplasm)

31. Phospholipase A1 (phosphatidylethanolamine, n-C18:0) (periplasm) (PLIPA1E180pp), EC 3.1.1.32
   H2O + Phosphatidylethanolamine (dioctadecanoyl, n-C18:0) -> 2-Acyl-sn-glycero-3-phosphoethanolamine (n-C18:0) + H+ + Octadecanoate (n-C18:0)  (periplasm)

32. Phospholipase A1 (phosphatidylethanolamine, n-C18:1) (periplasm) (PLIPA1E181pp)
   H2O + Phosphatidylethanolamine (dioctadec-11-enoyl, n-C18:1) -> 2-Acyl-sn-glycero-3-phosphoethanolamine (n-C18:1) + H+ + Octadecenoate (n-C18:1)  (periplasm)

33. Phospholipase A1 (phosphatidylglycerol, n-C12:0) (periplasm) (PLIPA1G120pp)
   H2O + Phosphatidylglycerol (didodecanoyl, n-C12:0) -> 2-Acyl-sn-glycero-3-phosphoglycerol (n-C12:0) + Dodecanoate (n-C12:0) + H+  (periplasm)

34. Phospholipase A1 (phosphatidylglycerol, n-C14:0) (periplasm) (PLIPA1G140pp)
   H2O + Phosphatidylglycerol (ditetradecanoyl, n-C14:0) -> 2-Acyl-sn-glycero-3-phosphoglycerol (n-C14:0) + H+ + Tetradecanoate (n-C14:0)  (periplasm)

35. Phospholipase A1 (phosphatidylglycerol, n-C14:1) (periplasm) (PLIPA1G141pp)
   H2O + Phosphatidylglycerol (ditetradec-7-enoyl, n-C14:1) -> 2-Acyl-sn-glycero-3-phosphoglycerol (n-C14:1) + H+ + Tetradecenoate (n-C14:1)  (periplasm)

36. Phospholipase A1 (phosphatidylglycerol, n-C18:0) (periplasm) (PLIPA1G180pp)
   H2O + Phosphatidylglycerol (dioctadecanoyl, n-C18:0) -> 2-Acyl-sn-glycero-3-phosphoglycerol (n-C18:0) + H+ + Octadecanoate (n-C18:0)  (periplasm)

37. Sulfite reductase (SO3R)
   5 H+ + 3 NADH + Sulfite -> 3 H2O + Hydrogen sulfide + 3 NAD+  (cytosol)